Organism: Maylandia zebra. Proteins placed by automatic annotation (unreviewed entries).

Sub-pathway: pyridoxine 5'-phosphate from D-erythrose 4-phosphate
Step 3 of 5: phosphoserine transaminase (EC 2.6.1.52). Genes: ENSMZEG00005012861.1 (A0A3P9C5F3)
  O-phospho-L-serine + 2-oxoglutarate = 3-phosphooxypyruvate + L-glutamate [RHEA:14329]
  4-(phosphooxy)-L-threonine + 2-oxoglutarate = (R)-3-hydroxy-2-oxo-4-phosphooxybutanoate + L-glutamate [RHEA:16573]
Step 3 of 5: phosphoserine transaminase (EC 2.6.1.52). Genes: ENSMZEG00005012861.1 (A0A3P9C518)
  4-(phosphooxy)-L-threonine + 2-oxoglutarate = (R)-3-hydroxy-2-oxo-4-phosphooxybutanoate + L-glutamate [RHEA:16573]
  O-phospho-L-serine + 2-oxoglutarate = 3-phosphooxypyruvate + L-glutamate [RHEA:14329]

Pathway: pyridoxine 5'-phosphate biosynthesis (cofactor biosynthesis) in Maylandia zebra.
